Glycine cleavage in Haematospirillum jordaniae H5569

Genome GCF_001611975.1 (Alphaproteobacteria); 5 of 5 orthologous groups present.

- GcvP1, Glycine cleavage system protein P (pyridoxal-binding), N-terminal domain (COG0403; EC 1.4.4.2): AY555_RS02520 (WP_066133004.1, 448 aa)
  N(6)-[(R)-lipoyl]-L-lysyl-[glycine-cleavage complex H protein] + glycine + H(+) = N(6)-[(R)-S(8)-aminomethyldihydrolipoyl]-L-lysyl-[glycine-cleavage complex H protein] + CO2
- GcvP2, Glycine cleavage system protein P (pyridoxal-binding), C-terminal domain (COG1003; EC 1.4.4.2): AY555_RS02525 (WP_066133007.1, 501 aa)
  N(6)-[(R)-lipoyl]-L-lysyl-[glycine-cleavage complex H protein] + glycine + H(+) = N(6)-[(R)-S(8)-aminomethyldihydrolipoyl]-L-lysyl-[glycine-cleavage complex H protein] + CO2
- GcvT, Glycine cleavage system protein T (aminomethyltransferase) (COG0404; EC 2.1.2.10): AY555_RS02510 (WP_082811815.1, 393 aa)
  N(6)-[(R)-S(8)-aminomethyldihydrolipoyl]-L-lysyl-[protein] + (6S)-5,6,7,8-tetrahydrofolate = N(6)-[(R)-dihydrolipoyl]-L-lysyl-[protein] + (6R)-5,10-methylene-5,6,7,8-tetrahydrofolate + NH4(+)
- GcvH, Glycine cleavage system protein H (lipoate-binding) (COG0509): AY555_RS02515 (WP_066133002.1, 126 aa)
- Lpd, Dihydrolipoyl dehydrogenase (COG1249; EC 1.8.1.4): AY555_RS04785 (WP_066134118.1, 466 aa), AY555_RS07030 (WP_066135115.1, 456 aa), AY555_RS08095 (WP_066135458.1, 466 aa)
  N(6)-[(R)-dihydrolipoyl]-L-lysyl-[protein] + NAD(+) = N(6)-[(R)-lipoyl]-L-lysyl-[protein] + NADH + H(+)
